# Protein biosynthesis > ribosome biogenesis > small ribosomal subunit (SSU) > SSU proteome > component RPS19

Organism: Utricularia gibba
Source: MapMan bin assignment (PLAZA 5.0)

Genes assigned to this bin (1):
- unitig_32.g11772

Identifier: 17.1.3.1.21
Parent bin: Protein biosynthesis > ribosome biogenesis > small ribosomal subunit (SSU) > SSU proteome
